UDP-alpha-D-glucuronate biosynthesis in Linderina pennispora

Class: Nucleotide-sugar biosynthesis. Proteins placed by automatic annotation (unreviewed entries).

Sub-pathway: UDP-alpha-D-glucuronate from UDP-alpha-D-glucose
Step 1 of 1: UDP-glucose 6-dehydrogenase (EC 1.1.1.22). Genes: DL89DRAFT_277744 (A0A1Y1WG15)
  UDP-alpha-D-glucose + 2 NAD(+) + H2O = UDP-alpha-D-glucuronate + 2 NADH + 3 H(+) [RHEA:23596]
